Organism: Natronococcus amylolyticus DSM 10524. Proteins placed by automatic annotation (unreviewed entries).

Sub-pathway: L-lysine from L-alpha-aminoadipate (Thermus route)
Step 2 of 5: [amino-group carrier protein]-L-2-aminoadipate 6-kinase (EC 2.7.2.17); [amino-group carrier protein]-L-glutamate 6-kinase (EC 2.7.2.19). Genes: lysZ (C491_06288, L9XD75)
  [amino-group carrier protein]-C-terminal-N-(1,4-dicarboxybutan-1-yl)-L-glutamine + ATP = [amino-group carrier protein]-C-terminal-N-(1-carboxy-5-phosphooxy-5-oxopentan-1-yl)-L-glutamine + ADP [RHEA:41944]
  [amino-group carrier protein]-C-terminal-gamma-(L-glutamyl)-L-glutamate + ATP = [amino-group carrier protein]-C-terminal-gamma-(5-phospho-L-glutamyl)-L-glutamate + ADP [RHEA:52632]
Step 3 of 5: [amino-group carrier protein]-6-phospho-L-2-aminoadipate reductase (EC 1.2.1.103); [amino-group carrier protein]-5-phospho-L-glutamate reductase (EC 1.2.1.106). Genes: argC (C491_06293, L9XCN2)
  [amino-group carrier protein]-C-terminal-N-(1-carboxy-5-oxopentan-1-yl)-L-glutamine + phosphate + NADP(+) = [amino-group carrier protein]-C-terminal-N-(1-carboxy-5-phosphooxy-5-oxopentan-1-yl)-L-glutamine + NADPH + H(+) [RHEA:41948]
  [amino-group carrier protein]-C-terminal-gamma-(L-glutamyl-5-semialdehyde)-L-glutamate + phosphate + NADP(+) = [amino-group carrier protein]-C-terminal-gamma-(5-phospho-L-glutamyl)-L-glutamate + NADPH + H(+) [RHEA:52668]
Step 4 of 5: [amino group carrier protein]-gamma-(L-lysyl)-L-glutamate aminotransferase (EC 2.6.1.118); [amino-group carrier protein]-gamma-(L-ornithyl)-L-glutamate aminotransferase (EC 2.6.1.124). Genes: lysJ (C491_06283, L9XCD6)
  [amino-group carrier protein]-C-terminal-gamma-(L-lysyl)-L-glutamate + 2-oxoglutarate = [amino-group carrier protein]-C-terminal-N-(1-carboxy-5-oxopentan-1-yl)-L-glutamine + L-glutamate [RHEA:41952]
  [amino-group carrier protein]-C-terminal-gamma-(L-ornithyl)-L-glutamate + 2-oxoglutarate = [amino-group carrier protein]-C-terminal-gamma-(L-glutamyl-5-semialdehyde)-L-glutamate + L-glutamate [RHEA:52672]
Step 5 of 5: [amino group carrier protein]-lysine hydrolase (EC 3.5.1.130); [amino group carrier protein]-ornithine hydrolase (EC 3.5.1.132). Genes: lysK (C491_06278, L9XCE6)
  [amino-group carrier protein]-C-terminal-gamma-(L-lysyl)-L-glutamate + H2O = [amino-group carrier protein]-C-terminal-L-glutamate + L-lysine [RHEA:48684]
  [amino-group carrier protein]-C-terminal-gamma-(L-ornithyl)-L-glutamate + H2O = [amino-group carrier protein]-C-terminal-L-glutamate + L-ornithine [RHEA:52676]

Pathway: L-lysine biosynthesis via AAA pathway (amino-acid biosynthesis) in Natronococcus amylolyticus DSM 10524.
